One subsystem of AGORA2 Bifidobacterium choerinum DSM 20434, a genome-scale metabolic model of Bifidobacterium choerinum DSM 20434, version 2.01: 11 reactions and 12 genes.

1. acetaldehyde dehydrogenase (acetylating), EC 1.2.1.10
   Acetaldehyde + CoA + NAD+ ⇌ Acetyl-CoA + H+ + NADH  (cytosol)
   Genes: K312_RS0104720

2. Acetyl-CoA:carbon-dioxide ligase (ADP-forming), EC 6.4.1.2
   Acetyl-CoA + Carboxybiotin-carboxyl-carrier protein → Holocarboxylase (biotin covalent bound to Lys residue of apoC) + Malonyl-CoA  (cytosol)
   Genes: K312_RS0105075 and K312_RS0105075

3. phosphotransacetylase, EC 2.3.1.8
   Acetyl-CoA + phosphate ⇌ Acetyl phosphate + CoA  (cytosol)
   Genes: K312_RS0101670

4. acetate kinase, EC 2.7.2.1
   Acetate + ATP ⇌ Acetyl phosphate + ADP  (cytosol)
   Genes: K312_RS0101665

5. 2-Oxogluterate synthase, EC 1.2.4.2, 1.8.1.4, 2.3.1.61
   CO2 + NADH + Succinyl-CoA → 2-Oxoglutarate + CoA + NAD+  (cytosol)
   Genes: K312_RS0103995

6. alcohol dehydrogenase (glycerol), EC 1.1.1.1
   D-Glyceraldehyde + H+ + NADH ⇌ Glycerol + NAD+  (cytosol)
   Genes: K312_RS0104720 or K312_RS0107525 or K312_RS0101290

7. L-Lactate dehydrogenase, irreversible
   2 Ferricytochrome c + L-lactate → 2 Ferrocytochrome C + 2 H+ + Pyruvate  (cytosol)
   Genes: K312_RS0105045 or K312_RS0102845

8. pyruvate formate lyase, EC 2.3.1.54
   CoA + Pyruvate → Acetyl-CoA + Formate  (cytosol)
   Genes: K312_RS0102050 or K312_RS0102045

9. L-Lactate dehydrogenase (ubiquinone), EC 1.1.2.3
   L-lactate + Ubiquinone-8 → Pyruvate + Ubiquinol-8  (cytosol)
   Genes: K312_RS0105045 or K312_RS0102845

10. L-Lactate dehydrogenase (menaquinone), EC 1.1.2.3
   L-lactate + Menaquinone 8 → Menaquinol 8 + Pyruvate  (cytosol)
   Genes: K312_RS0105045 or K312_RS0102845

11. phosphoenolpyruvate carboxylase, reversible, EC 4.1.1.31
   H+ + Oxaloacetate + phosphate ⇌ CO2 + H2O + Phosphoenolpyruvate  (cytosol)
   Genes: K312_RS0101165

Genes: K312_RS0104720, K312_RS0105075, K312_RS0101665, K312_RS0103995, K312_RS0107525, K312_RS0101290, K312_RS0105045, K312_RS0102845, K312_RS0102050, K312_RS0102045, K312_RS0101165, K312_RS0101670

Subsystem: Pyruvate metabolism